Organism: Leeia aquatica. Proteins placed by automatic annotation (unreviewed entries).

Sub-pathway: malonyl-CoA from acetyl-CoA
Step 1 of 1: biotin carboxylase (EC 6.3.4.14). Genes: accC (HF682_15115, A0A847SGI9)
  N(6)-biotinyl-L-lysyl-[protein] + hydrogencarbonate + ATP = N(6)-carboxybiotinyl-L-lysyl-[protein] + ADP + phosphate + H(+) [RHEA:13501]
Step 1 of 1: acetyl-CoA carboxytransferase (EC 2.1.3.15). Genes: accD (HF682_02185, A0A847SA59), accA (HF682_02105, A0A847SDD1)
  N(6)-carboxybiotinyl-L-lysyl-[protein] + acetyl-CoA = N(6)-biotinyl-L-lysyl-[protein] + malonyl-CoA [RHEA:54728]

Pathway: malonyl-CoA biosynthesis (lipid metabolism) in Leeia aquatica.
